A KEGG organism pathway
Organism: Corynebacterium casei (Prokaryotes > Bacteria > Actinomycetota > Corynebacterium)
Projected from a reference pathway through KEGG orthologs, so not all of it need apply to this organism.

## Reactions
- Phosphatidate => CDP-diacylglycerol. CTP + Phosphatidate <=> Diphosphate + CDP-diacylglycerol (R01799, EC 2.7.7.41). Catalysed by phosphatidate cytidylyltransferase: CCASEI_06050.
- sn-Glycero-3-phosphocholine => sn-Glycerol 3-phosphate + Choline. sn-Glycero-3-phosphocholine + H2O <=> Choline + sn-Glycerol 3-phosphate (R01030, EC 3.1.4.46). Catalysed by glycerophosphoryl diester phosphodiesterase: CCASEI_13345.
- sn-Glycerol 3-phosphate <=> Glycerone phosphate. sn-Glycerol 3-phosphate + NAD+ <=> Glycerone phosphate + NADH + H+ (R00842, EC 1.1.1.94). Catalysed by glycerol-3-phosphate dehydrogenase (NAD(P)+): gpsA (CCASEI_08040).
- 1-Acyl-sn-glycerol 3-phosphate => Phosphatidate. Phosphatidate + CoA <=> 1-Acyl-sn-glycerol 3-phosphate + Acyl-CoA (R02241, EC 2.3.1.51). Catalysed by 1-acyl-sn-glycerol-3-phosphate acyltransferase: CCASEI_05410.
- sn-Glycerol 3-phosphate <=> Glycerone phosphate. sn-Glycerol 3-phosphate + NADP+ <=> Glycerone phosphate + NADPH + H+ (R00844, EC 1.1.1.94). Catalysed by glycerol-3-phosphate dehydrogenase (NAD(P)+): gpsA.
- sn-Glycero-3-phosphoethanolamine => Ethanolamine + sn-Glycerol 3-phosphate. sn-Glycero-3-phosphoethanolamine + H2O <=> Ethanolamine + sn-Glycerol 3-phosphate (R01470, EC 3.1.4.46). Catalysed by glycerophosphoryl diester phosphodiesterase: CCASEI_13345.
- CDP-diacylglycerol => Phosphatidylglycerophosphate. CDP-diacylglycerol + sn-Glycerol 3-phosphate <=> CMP + Phosphatidylglycerophosphate (R01801, EC 2.7.8.5). Catalysed by CDP-diacylglycerol---glycerol-3-phosphate 3-phosphatidyltransferase: CCASEI_06285.
- Phosphatidylglycerol => Cardiolipin. 2 Phosphatidylglycerol <=> Cardiolipin + Glycerol (R07390, EC 2.7.8.-). Catalysed by cardiolipin synthase A/B: CCASEI_12735.

## Compounds on the reference map, across all species
Acyl-CoA; L-Serine; Acetaldehyde; sn-Glycerol 3-phosphate; Glycerone phosphate; Choline; Phosphatidylcholine; Ethanolamine; CDP-diacylglycerol; CDP-choline; Phosphatidylglycerol; Ethanolamine phosphate; Phosphatidylethanolamine; Phosphatidate; CDP-glycerol; CDP-ethanolamine; Choline phosphate; sn-Glycerol 1-phosphate; 1,2-Diacyl-sn-glycerol; sn-Glycero-3-phosphocholine; 1-Acyl-sn-glycerol 3-phosphate; 1-Phosphatidyl-D-myo-inositol; N-Methylethanolamine phosphate; sn-Glycero-3-phosphoethanolamine; Phosphatidyl-N-methylethanolamine; Acetylcholine; Phosphatidylserine; Acylglycerone phosphate; 1-Acylglycerophosphoinositol; L-Serine-phosphoethanolamine; Phosphatidylglycerophosphate; 2-Acyl-sn-glycerol 3-phosphate; 1-Acyl-sn-glycero-3-phosphocholine; 2-Acyl-sn-glycero-3-phosphocholine; Phosphatidyl-N-dimethylethanolamine; 1-Acyl-sn-glycero-3-phosphoethanolamine; 3-(O-Geranylgeranyl)-sn-glycerol 1-phosphate; 2,3-Bis-(O-geranylgeranyl)-sn-glycerol 1-phosphate; 2-Acyl-sn-glycero-3-phosphoethanolamine; 2-Acyl-sn-glycero-3-phosphoserine; Aminoacyl-phosphatidylglycerol; Cardiolipin; Triethanolamine; Diethanolamine; Phosphodimethylethanolamine; CDP-2,3-bis-(O-geranylgeranyl)-sn-glycerol; 1-Acyl-sn-glycero-3-phosphoserine; 1-Acyl-sn-glycero-3-phosphoglycerol; Monolysocardiolipin; Diacylglycerylhomoserine; Diacylglyceryl-N,N,N-trimethylhomoserine; 2,3-Bis-(O-geranylgeranyl)-sn-glycero-1-phospho-L-serine; 2,3-Bis-(O-phytanyl)-sn-glycerol 1-phosphate; Heptaprenylglyceryl phosphate; Heptaprenylglycerol; Diacetylheptaprenylglycerol

The pathway described above: Glycerophospholipid metabolism - Corynebacterium casei
KEGG pathway ccg00564
Class: Metabolism > Lipid metabolism

## Related pathways
- Glycolysis / Gluconeogenesis; Glycine, serine and threonine metabolism; Glycerolipid metabolism; Inositol phosphate metabolism; Pyruvate metabolism
